Transport, Outer Membrane Porin in Vibrio metschnikovii CIP 69 14 (part 1 of 2)
Subsystem of EMBL GEMs Vibrio metschnikovii CIP 69 14, a genome-scale metabolic model of Vibrio metschnikovii CIP 69 14. It holds 180 reactions and 8 genes.
The model file names no subsystems; reactions are grouped by the subsystem or pathway that their identifiers have in BiGG, VMH, KEGG or MetaCyc, so a group may be only a fragment of its pathway.

1. (R)-Propane-1,2-diol transport via diffusion (extracellular to periplasm)
   (R)-Propane-1,2-diol [extracellular space] <=> (R)-Propane-1,2-diol [periplasm]
   Genes: DYH36_RS10200 [WP_004394174_1] or DYH36_RS16315 [WP_004396989_1]

2. (S)-Propane-1,2-diol transport via diffusion (extracellular to periplasm)
   (S)-Propane-1,2-diol [extracellular space] <=> (S)-Propane-1,2-diol [periplasm]
   Genes: DYH36_RS10200 [WP_004394174_1] or DYH36_RS16315 [WP_004396989_1]

3. 23cAMP transport via diffusion (extracellular to periplasm)
   2',3'-Cyclic AMP [extracellular space] <=> 2',3'-Cyclic AMP [periplasm]
   Genes: DYH36_RS10200 [WP_004394174_1] or DYH36_RS16315 [WP_004396989_1]

4. 23cCMP transport via diffusion (extracellular to periplasm)
   2',3'-Cyclic CMP [extracellular space] <=> 2',3'-Cyclic CMP [periplasm]
   Genes: DYH36_RS10200 [WP_004394174_1] or DYH36_RS16315 [WP_004396989_1]

5. 23cGMP transport via diffusion (extracellular to periplasm)
   2',3'-Cyclic GMP [extracellular space] <=> 2',3'-Cyclic GMP [periplasm]
   Genes: DYH36_RS10200 [WP_004394174_1] or DYH36_RS16315 [WP_004396989_1]

6. 23cUMP transport via diffusion (extracellular to periplasm)
   2',3'-Cyclic UMP [extracellular space] <=> 2',3'-Cyclic UMP [periplasm]
   Genes: DYH36_RS10200 [WP_004394174_1] or DYH36_RS16315 [WP_004396989_1]

7. Dihydroxyphenylacetaldehyde transport via diffusion (extracellular to periplasm)
   3,4-Dihydroxyphenylacetaldehyde [extracellular space] <=> 3,4-Dihydroxyphenylacetaldehyde [periplasm]
   Genes: DYH36_RS10200 [WP_004394174_1] or DYH36_RS16315 [WP_004396989_1]

8. 3AMP transport via diffusion (extracellular to periplasm)
   3'-AMP [extracellular space] <=> 3'-AMP [periplasm]
   Genes: DYH36_RS10200 [WP_004394174_1] or DYH36_RS16315 [WP_004396989_1]

9. 3CMP transport via diffusion (extracellular to periplasm)
   3'-cmp [extracellular space] <=> 3'-cmp [periplasm]
   Genes: DYH36_RS10200 [WP_004394174_1] or DYH36_RS16315 [WP_004396989_1]

10. 3GMP transport via diffusion (extracellular to periplasm)
   3'-GMP [extracellular space] <=> 3'-GMP [periplasm]
   Genes: DYH36_RS10200 [WP_004394174_1] or DYH36_RS16315 [WP_004396989_1]

11. 3 hydroxyphenylacetic acid transport via diffusion extracellular to periplasm
   3 Hydroxyphenylacetic acid [extracellular space] <=> 3 Hydroxyphenylacetic acid [periplasm]
   Genes: DYH36_RS10200 [WP_004394174_1] or DYH36_RS13160 [WP_004396788_1] or DYH36_RS16315 [WP_004396989_1]

12. LalaDgluMdap (tripeptide) transport via diffusion (extracellular to periplasm)
   L-alanine-D-glutamate-meso-2,6-diaminoheptanedioate [extracellular space] <=> L-alanine-D-glutamate-meso-2,6-diaminoheptanedioate [periplasm]
   Genes: DYH36_RS10200 [WP_004394174_1] or DYH36_RS16315 [WP_004396989_1]

13. 3UMP transport via diffusion (extracellular to periplasm)
   3'-UMP [extracellular space] <=> 3'-UMP [periplasm]
   Genes: DYH36_RS10200 [WP_004394174_1] or DYH36_RS16315 [WP_004396989_1]

14. LalaDgluMdapDala (pentapeptide) transport via diffusion (extracellular to periplasm)
   L-alanine-D-glutamate-meso-2,6-diaminoheptanedioate-D-alanine [extracellular space] <=> L-alanine-D-glutamate-meso-2,6-diaminoheptanedioate-D-alanine [periplasm]
   Genes: DYH36_RS10200 [WP_004394174_1] or DYH36_RS16315 [WP_004396989_1]

15. 4-aminobutyrate transport via diffusion (extracellular to periplasm)
   4-Aminobutanoate [extracellular space] <=> 4-Aminobutanoate [periplasm]
   Genes: DYH36_RS10200 [WP_004394174_1] or DYH36_RS16315 [WP_004396989_1]

16. Acetaldehyde transport via diffusion (extracellular to periplasm)
   Acetaldehyde [extracellular space] <=> Acetaldehyde [periplasm]
   Genes: DYH36_RS10200 [WP_004394174_1] or DYH36_RS16315 [WP_004396989_1]

17. N-Acetyl-D-glucosamine transport via diffusion (extracellular to periplasm)
   N-Acetyl-D-glucosamine [extracellular space] <=> N-Acetyl-D-glucosamine [periplasm]
   Genes: DYH36_RS10200 [WP_004394174_1] or DYH36_RS16315 [WP_004396989_1]

18. N-acetylmuramate transport via diffusion (extracellular to periplasm)
   N-Acetylmuramate [extracellular space] => N-Acetylmuramate [periplasm]
   Genes: DYH36_RS10200 [WP_004394174_1] or DYH36_RS16315 [WP_004396989_1]

19. O-Acetyl-L-serine transport via diffusion (extracellular to periplasm)
   O-Acetyl-L-serine [extracellular space] <=> O-Acetyl-L-serine [periplasm]
   Genes: DYH36_RS10200 [WP_004394174_1] or DYH36_RS16315 [WP_004396989_1]

20. Acetate transport via diffusion (extracellular to periplasm)
   Acetate [extracellular space] <=> Acetate [periplasm]
   Genes: DYH36_RS10200 [WP_004394174_1] or DYH36_RS05205 [WP_004395444_1] or DYH36_RS16315 [WP_004396989_1]

21. Adenine transport via diffusion (extracellular to periplasm)
   Adenine [extracellular space] <=> Adenine [periplasm]
   Genes: DYH36_RS10200 [WP_004394174_1] or DYH36_RS16315 [WP_004396989_1]

22. Agmatine transport via diffusion (extracellular to periplasm)
   Agmatine [extracellular space] <=> Agmatine [periplasm]
   Genes: DYH36_RS10200 [WP_004394174_1] or DYH36_RS16315 [WP_004396989_1]

23. D-alanyl-D-alanine (DalaDala) transport via diffusion (extracellular to periplasm)
   D-Alanyl-D-alanine [extracellular space] <=> D-Alanyl-D-alanine [periplasm]
   Genes: DYH36_RS10200 [WP_004394174_1] or DYH36_RS16315 [WP_004396989_1]

24. L-alanine transport via diffusion (extracellular to periplasm)
   L-Alanine [extracellular space] <=> L-Alanine [periplasm]
   Genes: DYH36_RS10200 [WP_004394174_1] or DYH36_RS16315 [WP_004396989_1]

25. Allantoin transport via diffusion (extracellular to periplasm)
   Allantoin [extracellular space] <=> Allantoin [periplasm]
   Genes: DYH36_RS10200 [WP_004394174_1] or DYH36_RS16315 [WP_004396989_1]

26. GlcNAc-anhMurNAc transport via diffusion (extracellular to periplasm)
   N-Acetyl-D-glucosamine(anhydrous)N-Acetylmuramic acid [extracellular space] <=> N-Acetyl-D-glucosamine(anhydrous)N-Acetylmuramic acid [periplasm]
   Genes: DYH36_RS10200 [WP_004394174_1] or DYH36_RS16315 [WP_004396989_1]

27. L-arabinose transport via diffusion (extracellular to periplasm)
   L-Arabinose [extracellular space] <=> L-Arabinose [periplasm]
   Genes: DYH36_RS10200 [WP_004394174_1] or DYH36_RS16315 [WP_004396989_1]

28. Arbutin transport via diffusion (extracellular to periplasm)
   Arbutin [extracellular space] => Arbutin [periplasm]
   Genes: DYH36_RS10200 [WP_004394174_1] or DYH36_RS16315 [WP_004396989_1]

29. L-arginine transport via diffusion (extracellular to periplasm)
   L-Arginine [extracellular space] <=> L-Arginine [periplasm]
   Genes: DYH36_RS10200 [WP_004394174_1] or DYH36_RS16315 [WP_004396989_1]

30. L-ascorbate transport via diffusion (extracellular to periplasm)
   L-Ascorbate [extracellular space] <=> L-Ascorbate [periplasm]
   Genes: DYH36_RS10200 [WP_004394174_1] or DYH36_RS16315 [WP_004396989_1]

31. L-asparagine transport via diffusion (extracellular to periplasm)
   L-Asparagine [extracellular space] <=> L-Asparagine [periplasm]
   Genes: DYH36_RS10200 [WP_004394174_1] or DYH36_RS16315 [WP_004396989_1]

32. Arsenite transport via diffusion (extracellular to periplasm)
   Arsenite [extracellular space] <=> Arsenite [periplasm]
   Genes: DYH36_RS10200 [WP_004394174_1] or DYH36_RS16315 [WP_004396989_1]

33. L-aspartate transport via diffusion (extracellular to periplasm)
   L-Aspartate [extracellular space] <=> L-Aspartate [periplasm]
   Genes: DYH36_RS10200 [WP_004394174_1] or DYH36_RS16315 [WP_004396989_1]

34. Butyrate transport via diffusion (extracellular to periplasm)
   Butyrate (n-C4:0) [extracellular space] <=> Butyrate (n-C4:0) [periplasm]
   Genes: DYH36_RS10200 [WP_004394174_1] or DYH36_RS05205 [WP_004395444_1] or DYH36_RS16315 [WP_004396989_1]

35. Calcium (Ca+2) transport via diffusion (extracellular to periplasm), EC 3.6.3.8
   Calcium [extracellular space] <=> Calcium [periplasm]
   Genes: DYH36_RS10200 [WP_004394174_1] or DYH36_RS05205 [WP_004395444_1] or DYH36_RS16315 [WP_004396989_1]

36. Cadmium (Cd+2) transport via diffusion (extracellular to periplasm)
   Cadmium [extracellular space] <=> Cadmium [periplasm]
   Genes: DYH36_RS10200 [WP_004394174_1] or DYH36_RS05205 [WP_004395444_1] or DYH36_RS16315 [WP_004396989_1]

37. L-Cysteinylglycine transport via diffusion (extracellular to periplasm)
   Cys-Gly [extracellular space] <=> Cys-Gly [periplasm]
   Genes: DYH36_RS10200 [WP_004394174_1] or DYH36_RS16315 [WP_004396989_1]

38. Choline transport via diffusion (extracellular to periplasm)
   Choline [extracellular space] <=> Choline [periplasm]
   Genes: DYH36_RS10200 [WP_004394174_1] or DYH36_RS16315 [WP_004396989_1]

39. Chitobiose transport via diffusion (extracellular to periplasm)
   N,N'-diacetylchitobiose [extracellular space] <=> N,N'-diacetylchitobiose [periplasm]
   Genes: DYH36_RS10200 [WP_004394174_1] or DYH36_RS16315 [WP_004396989_1]

40. Cellobiose transport transport via diffusion extracellular to periplasm
   Cellobiose [extracellular space] <=> Cellobiose [periplasm]
   Genes: DYH36_RS10200 [WP_004394174_1] or DYH36_RS13160 [WP_004396788_1] or DYH36_RS16315 [WP_004396989_1]

41. Cellobiose transport via permease
   Cellobiose [periplasm] => Cellobiose [cytosol]

42. Chloride (Cl-1) transport via diffusion (extracellular to periplasm)
   Chloride [extracellular space] <=> Chloride [periplasm]
   Genes: DYH36_RS10200 [WP_004394174_1] or DYH36_RS05205 [WP_004395444_1] or DYH36_RS16315 [WP_004396989_1]

43. Chloramphenicol transport via diffusion (extracellular to periplasm)
   Chloramphenicol [extracellular space] <=> Chloramphenicol [periplasm]
   Genes: DYH36_RS10200 [WP_004394174_1] or DYH36_RS16315 [WP_004396989_1]

44. CO2 transport via diffusion (extracellular to periplasm)
   CO2 [extracellular space] <=> CO2 [periplasm]
   Genes: DYH36_RS10200 [WP_004394174_1] or DYH36_RS05205 [WP_004395444_1] or DYH36_RS16315 [WP_004396989_1]

45. Cobalt (Co+2) transport via diffusion (extracellular to periplasm)
   Co2+ [extracellular space] <=> Co2+ [periplasm]
   Genes: DYH36_RS10200 [WP_004394174_1] or DYH36_RS05205 [WP_004395444_1] or DYH36_RS16315 [WP_004396989_1]

46. Copper (Cu+2) transport via diffusion (extracellular to periplasm)
   Cu2+ [extracellular space] <=> Cu2+ [periplasm]
   Genes: DYH36_RS10200 [WP_004394174_1] or DYH36_RS05205 [WP_004395444_1] or DYH36_RS16315 [WP_004396989_1]

47. Cyanide transport via diffusion (extracellular to periplasm)
   Hydrogen cyanide [extracellular space] <=> Hydrogen cyanide [periplasm]
   Genes: DYH36_RS10200 [WP_004394174_1] or DYH36_RS16315 [WP_004396989_1]

48. L-cysteine transport via diffusion (extracellular to periplasm)
   L-Cysteine [extracellular space] <=> L-Cysteine [periplasm]
   Genes: DYH36_RS10200 [WP_004394174_1] or DYH36_RS16315 [WP_004396989_1]

49. Cytidine transport via diffusion (extracellular to periplasm)
   Cytidine [extracellular space] <=> Cytidine [periplasm]
   Genes: DYH36_RS10200 [WP_004394174_1] or DYH36_RS16315 [WP_004396989_1]

50. D-Alanine transport via diffusion (extracellular to periplasm)
   D-Alanine [extracellular space] <=> D-Alanine [periplasm]
   Genes: DYH36_RS10200 [WP_004394174_1] or DYH36_RS16315 [WP_004396989_1]

51. 1,5-Diaminopentane transport via diffusion (extracellular to periplasm)
   1,5-Diaminopentane [extracellular space] <=> 1,5-Diaminopentane [periplasm]
   Genes: DYH36_RS10200 [WP_004394174_1] or DYH36_RS16315 [WP_004396989_1]

52. D-arabinose transport via diffusion (extracellular to periplasm)
   D Arabinose [extracellular space] <=> D Arabinose [periplasm]
   Genes: DYH36_RS10200 [WP_004394174_1] or DYH36_RS13160 [WP_004396788_1] or DYH36_RS16315 [WP_004396989_1]

53. Decanoate transport via diffusion (extracellular to periplasm)
   Decanoate (n-C10:0) [extracellular space] <=> Decanoate (n-C10:0) [periplasm]
   Genes: DYH36_RS10200 [WP_004394174_1] or DYH36_RS16315 [WP_004396989_1]

54. 2-dehydro-3-deoxy-D-gluconate transport via diffusion (extracellular to periplasm)
   2-Dehydro-3-deoxy-D-gluconate [extracellular space] <=> 2-Dehydro-3-deoxy-D-gluconate [periplasm]
   Genes: DYH36_RS10200 [WP_004394174_1] or DYH36_RS16315 [WP_004396989_1]

55. D-lactate transport via diffusion (extracellular to periplasm)
   D-Lactate [extracellular space] <=> D-Lactate [periplasm]
   Genes: DYH36_RS10200 [WP_004394174_1] or DYH36_RS16315 [WP_004396989_1]

56. Dimethyl sulfoxide transport via diffusion (extracellular to periplasm)
   Dimethyl sulfoxide [extracellular space] <=> Dimethyl sulfoxide [periplasm]
   Genes: DYH36_RS10200 [WP_004394174_1] or DYH36_RS16315 [WP_004396989_1]

57. Dimethyl sulfide transport via diffusion (extracellular to periplasm)
   Dimethyl sulfide [extracellular space] <=> Dimethyl sulfide [periplasm]
   Genes: DYH36_RS10200 [WP_004394174_1] or DYH36_RS16315 [WP_004396989_1]

58. Dopamine transport via diffusion (extracellular to periplasm)
   Dopamine [extracellular space] <=> Dopamine [periplasm]
   Genes: DYH36_RS10200 [WP_004394174_1] or DYH36_RS16315 [WP_004396989_1]

59. Doxorubicin transport via diffusion (extracellular to periplasm)
   Doxorubicin [extracellular space] <=> Doxorubicin [periplasm]
   Genes: DYH36_RS10200 [WP_004394174_1] or DYH36_RS16315 [WP_004396989_1]

60. Ethanol transport via diffusion (extracellular to periplasm)
   Ethanol [extracellular space] <=> Ethanol [periplasm]
   Genes: DYH36_RS10200 [WP_004394174_1] or DYH36_RS05205 [WP_004395444_1] or DYH36_RS16315 [WP_004396989_1]

61. Fructose 6-phosphate transport via diffusion (extracellular to periplasm)
   D-Fructose 6-phosphate [extracellular space] <=> D-Fructose 6-phosphate [periplasm]
   Genes: DYH36_RS10200 [WP_004394174_1] or DYH36_RS16315 [WP_004396989_1]

62. Formaldehyde transport via diffusion (extracellular to periplasm)
   Formaldehyde [extracellular space] <=> Formaldehyde [periplasm]
   Genes: DYH36_RS10200 [WP_004394174_1] or DYH36_RS16315 [WP_004396989_1]

63. Iron (II) transport via diffusion (extracellular to periplasm)
   Fe2+ [extracellular space] <=> Fe2+ [periplasm]
   Genes: DYH36_RS10200 [WP_004394174_1] or DYH36_RS05205 [WP_004395444_1] or DYH36_RS16315 [WP_004396989_1]

64. Iron (III) transport via diffusion (extracellular to periplasm)
   Fe3+ [extracellular space] <=> Fe3+ [periplasm]
   Genes: DYH36_RS10200 [WP_004394174_1] or DYH36_RS05205 [WP_004395444_1] or DYH36_RS16315 [WP_004396989_1]

65. Formamide transport via diffusion extracellular to periplasm
   Formamide [extracellular space] <=> Formamide [periplasm]
   Genes: DYH36_RS10200 [WP_004394174_1]

66. Formate transport via diffusion (extracellular to periplasm)
   Formate [extracellular space] <=> Formate [periplasm]
   Genes: DYH36_RS10200 [WP_004394174_1] or DYH36_RS05205 [WP_004395444_1] or DYH36_RS16315 [WP_004396989_1]

67. D-fructose transport via diffusion (extracellular to periplasm)
   D-Fructose [extracellular space] <=> D-Fructose [periplasm]
   Genes: DYH36_RS10200 [WP_004394174_1] or DYH36_RS16315 [WP_004396989_1]

68. Fumarate transport via diffusion (extracellular to periplasm)
   Fumarate [extracellular space] <=> Fumarate [periplasm]
   Genes: DYH36_RS10200 [WP_004394174_1] or DYH36_RS16315 [WP_004396989_1]

69. Fusidic acid transport via diffusion (extracellular to periplasm)
   Fusidic acid [extracellular space] <=> Fusidic acid [periplasm]
   Genes: DYH36_RS10200 [WP_004394174_1] or DYH36_RS16315 [WP_004396989_1]

70. Glycero-3-phosphocholine transport via diffusion (extracellular to periplasm)
   Sn-Glycero-3-phosphocholine [extracellular space] <=> Sn-Glycero-3-phosphocholine [periplasm]
   Genes: DYH36_RS10200 [WP_004394174_1] or DYH36_RS16315 [WP_004396989_1]

71. Glycero-3-phosphoethanolamine transport via diffusion (extracellular to periplasm)
   Sn-Glycero-3-phosphoethanolamine [extracellular space] <=> Sn-Glycero-3-phosphoethanolamine [periplasm]
   Genes: DYH36_RS10200 [WP_004394174_1] or DYH36_RS16315 [WP_004396989_1]

72. Glycerophoglycerol transport via diffusion (extracellular to periplasm)
   Glycerophosphoglycerol [extracellular space] <=> Glycerophosphoglycerol [periplasm]
   Genes: DYH36_RS10200 [WP_004394174_1] or DYH36_RS16315 [WP_004396989_1]

73. Glycero-3-phospho-1-inositol transport via diffusion (extracellular to periplasm)
   Sn-Glycero-3-phospho-1-inositol [extracellular space] <=> Sn-Glycero-3-phospho-1-inositol [periplasm]
   Genes: DYH36_RS10200 [WP_004394174_1] or DYH36_RS16315 [WP_004396989_1]

74. Glycerophosphserine transport via diffusion (extracellular to periplasm)
   Glycerophosphoserine [extracellular space] <=> Glycerophosphoserine [periplasm]
   Genes: DYH36_RS10200 [WP_004394174_1] or DYH36_RS16315 [WP_004396989_1]

75. Glucose 6-phosphate transport via diffusion (extracellular to periplasm)
   D-Glucose 6-phosphate [extracellular space] <=> D-Glucose 6-phosphate [periplasm]
   Genes: DYH36_RS10200 [WP_004394174_1] or DYH36_RS16315 [WP_004396989_1]

76. D-galactose 1-phosphate transport via diffusion (extracellular to periplasm)
   Alpha-D-Galactose 1-phosphate [extracellular space] <=> Alpha-D-Galactose 1-phosphate [periplasm]
   Genes: DYH36_RS10200 [WP_004394174_1] or DYH36_RS16315 [WP_004396989_1]

77. Beta D-galactose transport via diffusion (extracellular to periplasm)
   Beta D-Galactose [extracellular space] <=> Beta D-Galactose [periplasm]
   Genes: DYH36_RS10200 [WP_004394174_1] or DYH36_RS16315 [WP_004396989_1]

78. D-galactose transport via diffusion (extracellular to periplasm)
   D-Galactose [extracellular space] <=> D-Galactose [periplasm]
   Genes: DYH36_RS10200 [WP_004394174_1] or DYH36_RS16315 [WP_004396989_1]

79. Galactitol transport via diffusion (extracellular to periplasm)
   Galactitol [extracellular space] <=> Galactitol [periplasm]
   Genes: DYH36_RS10200 [WP_004394174_1] or DYH36_RS16315 [WP_004396989_1]

80. D-glucosamine 6-phosphate transport via diffusion (extracellular to periplasm)
   D-Glucosamine 6-phosphate [extracellular space] <=> D-Glucosamine 6-phosphate [periplasm]
   Genes: DYH36_RS10200 [WP_004394174_1] or DYH36_RS16315 [WP_004396989_1]

81. D-gluconate transport via diffusion (extracellular to periplasm)
   D-Gluconate [extracellular space] <=> D-Gluconate [periplasm]
   Genes: DYH36_RS10200 [WP_004394174_1] or DYH36_RS16315 [WP_004396989_1]

82. Glucose transport via diffusion (extracellular to periplasm)
   D-Glucose [extracellular space] <=> D-Glucose [periplasm]
   Genes: DYH36_RS10200 [WP_004394174_1] or lamB [WP_004396809_1] or DYH36_RS16315 [WP_004396989_1]

83. D-glucuronat transport via diffusion (extracellular to periplasm)
   D-Glucuronate [extracellular space] <=> D-Glucuronate [periplasm]
   Genes: DYH36_RS10200 [WP_004394174_1] or DYH36_RS05205 [WP_004395444_1] or DYH36_RS16315 [WP_004396989_1]

84. L-glutamine transport via diffusion (extracellular to periplasm)
   L-Glutamine [extracellular space] <=> L-Glutamine [periplasm]
   Genes: DYH36_RS10200 [WP_004394174_1] or DYH36_RS16315 [WP_004396989_1]

85. L-glutamate transport via diffusion (extracellular to periplasm)
   L-Glutamate [extracellular space] <=> L-Glutamate [periplasm]
   Genes: DYH36_RS10200 [WP_004394174_1] or DYH36_RS16315 [WP_004396989_1]

86. Glyceraldehyde transport via diffusion (extracellular to periplasm)
   D-Glyceraldehyde [extracellular space] <=> D-Glyceraldehyde [periplasm]
   Genes: DYH36_RS10200 [WP_004394174_1] or DYH36_RS16315 [WP_004396989_1]

87. Glycine betaine transport via diffusion (extracellular to periplasm)
   Glycine betaine [extracellular space] <=> Glycine betaine [periplasm]
   Genes: DYH36_RS10200 [WP_004394174_1] or DYH36_RS16315 [WP_004396989_1]

88. Glycerol-2-phosphate transport via diffusion (extracellular to periplasm)
   Glycerol 2-phosphate [extracellular space] <=> Glycerol 2-phosphate [periplasm]
   Genes: DYH36_RS10200 [WP_004394174_1] or DYH36_RS16315 [WP_004396989_1]

89. Glycerol-3-phosphate transport via diffusion (extracellular to periplasm)
   Glycerol 3-phosphate [extracellular space] <=> Glycerol 3-phosphate [periplasm]
   Genes: DYH36_RS10200 [WP_004394174_1] or DYH36_RS16315 [WP_004396989_1]